Pathway: Peptidoglycan biosynthesis - Weissella sagaensis
KEGG pathway wsa00550
Organism: Weissella sagaensis (Prokaryotes > Bacteria > Bacilli > Weissella)
Projected from a reference pathway through KEGG orthologs, so not all of it need apply to this organism.
Only part of this genome's gene assignments is listed here.
Class: Metabolism > Glycan biosynthesis and metabolism

Reactions:
UDP-N-acetylmuramoyl-L-alanine => UDP-N-acetylmuramoyl-L-alanyl-D-glutamate. ATP + UDP-N-acetylmuramoyl-L-alanine + D-Glutamate <=> ADP + Orthophosphate + UDP-N-acetylmuramoyl-L-alanyl-D-glutamate (R02783, EC 6.3.2.9). Catalysed by UDP-N-acetylmuramoylalanine--D-glutamate ligase: murD (AB9G37_01005).
UDP-N-acetylmuramoyl-L-alanyl-gamma-D-glutamyl-L-lysine + D-Alanyl-D-alanine => UDPMurNAc(oyl-L-Ala-D-gamma-Glu-L-Lys-D-Ala-D-Ala). ATP + UDP-N-acetylmuramoyl-L-alanyl-gamma-D-glutamyl-L-lysine + D-Alanyl-D-alanine <=> ADP + Orthophosphate + UDPMurNAc(oyl-L-Ala-D-gamma-Glu-L-Lys-D-Ala-D-Ala) (R04573, EC 6.3.2.10). Catalysed by UDP-N-acetylmuramoyl-tripeptide--D-alanyl-D-alanine ligase: murF (AB9G37_05690).
UDPMurNAc(oyl-L-Ala-D-gamma-Glu-L-Lys-D-Ala-D-Ala) + di-trans,poly-cis-Undecaprenyl phosphate => MurAc(oyl-L-Ala-D-gamma-Glu-L-Lys-D-Ala-D-Ala)-diphospho-undecaprenol. UDPMurNAc(oyl-L-Ala-D-gamma-Glu-L-Lys-D-Ala-D-Ala) + di-trans,poly-cis-Undecaprenyl phosphate <=> UMP + MurAc(oyl-L-Ala-D-gamma-Glu-L-Lys-D-Ala-D-Ala)-diphospho-undecaprenol (R05629, EC 2.7.8.13). Catalysed by phospho-N-acetylmuramoyl-pentapeptide-transferase: mraY (AB9G37_01000).
MurAc(oyl-L-Ala-D-gamma-Glu-L-Lys-D-Ala-D-Ala)-diphospho-undecaprenol => Undecaprenyl-diphospho-N-acetylmuramoyl-(N-acetylglucosamine)-L-alanyl-gamma-D-glutamyl-L-lysyl-D-alanyl-D-alanine. MurAc(oyl-L-Ala-D-gamma-Glu-L-Lys-D-Ala-D-Ala)-diphospho-undecaprenol + UDP-N-acetyl-alpha-D-glucosamine <=> Undecaprenyl-diphospho-N-acetylmuramoyl-(N-acetylglucosamine)-L-alanyl-gamma-D-glutamyl-L-lysyl-D-alanyl-D-alanine + UDP (R05662, EC 2.4.1.227). Catalysed by UDP-N-acetylglucosamine--N-acetylmuramyl-(pentapeptide) pyrophosphoryl-undecaprenol N-acetylglucosamine transferase: murG (AB9G37_01010).
UDP-N-acetylmuramoyl-L-alanyl-gamma-D-glutamyl-meso-2,6-diaminopimelate + D-Alanyl-D-alanine => UDP-N-acetylmuramoyl-L-alanyl-D-glutamyl-6-carboxy-L-lysyl-D-alanyl-D-alanine. ATP + UDP-N-acetylmuramoyl-L-alanyl-gamma-D-glutamyl-meso-2,6-diaminopimelate + D-Alanyl-D-alanine <=> ADP + Orthophosphate + UDP-N-acetylmuramoyl-L-alanyl-D-glutamyl-6-carboxy-L-lysyl-D-alanyl-D-alanine (R04617, EC 6.3.2.10). Catalysed by UDP-N-acetylmuramoyl-tripeptide--D-alanyl-D-alanine ligase: murF.
UDP-N-acetylmuramoyl-L-alanyl-D-glutamyl-6-carboxy-L-lysyl-D-alanyl-D-alanine + di-trans,poly-cis-Undecaprenyl phosphate => Undecaprenyl-diphospho-N-acetylmuramoyl-L-alanyl-D-glutamyl-meso-2,6-diaminopimeloyl-D-alanyl-D-alanine. UDP-N-acetylmuramoyl-L-alanyl-D-glutamyl-6-carboxy-L-lysyl-D-alanyl-D-alanine + di-trans,poly-cis-Undecaprenyl phosphate <=> UMP + Undecaprenyl-diphospho-N-acetylmuramoyl-L-alanyl-D-glutamyl-meso-2,6-diaminopimeloyl-D-alanyl-D-alanine (R05630, EC 2.7.8.13). Catalysed by phospho-N-acetylmuramoyl-pentapeptide-transferase: mraY.
Undecaprenyl-diphospho-N-acetylmuramoyl-L-alanyl-D-glutamyl-meso-2,6-diaminopimeloyl-D-alanyl-D-alanine => Undecaprenyl-diphospho-N-acetylmuramoyl-(N-acetylglucosamine)-L-alanyl-D-glutamyl-meso-2,6-diaminopimeloyl-D-alanyl-D-alanine. Undecaprenyl-diphospho-N-acetylmuramoyl-L-alanyl-D-glutamyl-meso-2,6-diaminopimeloyl-D-alanyl-D-alanine + UDP-N-acetyl-alpha-D-glucosamine <=> Undecaprenyl-diphospho-N-acetylmuramoyl-(N-acetylglucosamine)-L-alanyl-D-glutamyl-meso-2,6-diaminopimeloyl-D-alanyl-D-alanine + UDP (R05032, EC 2.4.1.227). Catalysed by UDP-N-acetylglucosamine--N-acetylmuramyl-(pentapeptide) pyrophosphoryl-undecaprenol N-acetylglucosamine transferase: murG.
